DTTP biosynthesis in Propioniciclava coleopterorum

Class: Pyrimidine metabolism. Proteins placed by automatic annotation (unreviewed entries).

Member: thymidylate synthase (EC 2.1.1.45). Genes: thyA (G7070_02120, A0A6G7Y3L8)
  dUMP + (6R)-5,10-methylene-5,6,7,8-tetrahydrofolate = 7,8-dihydrofolate + dTMP [RHEA:12104]
